5-phospho-alpha-D-ribose 1-diphosphate biosynthesis in Enterococcus canis

Class: Metabolic intermediate biosynthesis. Proteins placed by automatic annotation (unreviewed entries).

Sub-pathway: 5-phospho-alpha-D-ribose 1-diphosphate from D-ribose 5-phosphate (route I)
Step 1 of 1: ribose-phosphate diphosphokinase (EC 2.7.6.1). Genes: prs (RU97_GL002142, A0A1L8RE71)
  D-ribose 5-phosphate + ATP = 5-phospho-alpha-D-ribose 1-diphosphate + AMP + H(+) [RHEA:15609]

Not placed at a step:
Member: phosphopentomutase (EC 5.4.2.7). Genes: deoB (RU97_GL001374, A0A1L8RG55)
  alpha-D-ribose 1-phosphate = D-ribose 5-phosphate [RHEA:18793]
  2-deoxy-alpha-D-ribose 1-phosphate = 2-deoxy-D-ribose 5-phosphate [RHEA:27658]
